UDP-alpha-D-glucuronate biosynthesis in Marinobacter vulgaris

Class: Nucleotide-sugar biosynthesis. Proteins placed by automatic annotation (unreviewed entries).

Sub-pathway: UDP-alpha-D-glucuronate from UDP-alpha-D-glucose
Step 1 of 1: UDP-glucose 6-dehydrogenase (EC 1.1.1.22). Genes: DIT71_09615 (A0A2V3ZJ11)
  UDP-alpha-D-glucose + 2 NAD(+) + H2O = UDP-alpha-D-glucuronate + 2 NADH + 3 H(+) [RHEA:23596]
